Glyoxylate cycle in Sphingomonas koreensis

Class: Carbohydrate metabolism. Proteins placed by automatic annotation (unreviewed entries).

Sub-pathway: (S)-malate from isocitrate
Step 2 of 2: malate synthase (EC 2.3.3.9). Genes: glcB (BRX40_21550, A0A1L6JFT5)
  glyoxylate + acetyl-CoA + H2O = (S)-malate + CoA + H(+) [RHEA:18181]
